Riboflavin/FAD biosynthesis in Candidatus Velamenicoccus archaeovorus LiM

Genome GCF_004102945.1 (Other_Bacteria); 7 of 12 orthologous groups present.

- ribA, GTP cyclohydrolase II (COG0807; EC 3.5.4.25): BU251_RS05790 (WP_128700099.1, 407 aa)
- RibD1, Diaminohydroxyphosphoribosylaminopyrimidine deaminase (COG0117; EC 3.5.4.26): BU251_RS05770 (WP_128700092.1, 362 aa)
- RibD2, 5-amino-6-(5-phosphoribosylamino)uracil reductase (COG1985; EC 1.1.1.193): BU251_RS05770 (WP_128700092.1, 362 aa)
- RibB, 3,4-dihydroxy-2-butanone 4-phosphate synthase (COG0108; EC 4.1.99.12): BU251_RS05790 (WP_128700099.1, 407 aa)
- RibE, 6,7-dimethyl-8-ribityllumazine synthase (COG0054; EC 2.5.1.78): BU251_RS05785 (WP_128700097.1, 154 aa)
- RibC, Riboflavin synthase (COG0307; EC 2.5.1.9): BU251_RS05765 (WP_128700090.1, 197 aa)
- RibF1, FAD synthase (COG0196; EC 2.7.7.2): BU251_RS05705 (WP_164908885.1, 321 aa)
Not found in this genome: gch3 (COG2429), ArfB (COG1402), RibCA (COG1731), RifK (COG1339), RibL (COG0615)
